# RNA polymerase - Boseongicola sp. MH-Pat-all_autometa_1-3
KEGG pathway bosg03020
Organism: Boseongicola sp. MH-Pat-all_autometa_1-3 (Prokaryotes > Bacteria > Alphaproteobacteria > Boseongicola)
The steps and any description are KEGG's general ones. This genome's genes are matched to them by orthology.
Only part of this genome's gene assignments is listed here.
Class: Genetic Information Processing > Transcription

Genes
rpoB (GKR98_00285): DNA-directed RNA polymerase subunit beta [K03043; EC 2.7.7.6]
rpoC (GKR98_00295): DNA-directed RNA polymerase subunit beta' [K03046; EC 2.7.7.6]
